Galactose metabolism - Halanaerobium hydrogeniformans
KEGG pathway has00052
Organism: Halanaerobium hydrogeniformans (Prokaryotes > Bacteria > Clostridia > Halanaerobium)
The steps and any description are KEGG's general ones. This genome's genes are matched to them by orthology.
Class: Metabolism > Carbohydrate metabolism

## Galactose degradation, Leloir pathway, galactose => alpha-D-glucose-1P (module M00632, complete in this genome)
(1) D-Galactose <=> alpha-D-Galactose (R10619, EC 5.1.3.3). Catalysed by aldose 1-epimerase: Halsa_0907.
(2) alpha-D-Galactose => alpha-D-Galactose 1-phosphate. ATP + alpha-D-Galactose <=> ADP + alpha-D-Galactose 1-phosphate (R01092, EC 2.7.1.6). Catalysed by galactokinase: Halsa_0118.
(3) alpha-D-Galactose 1-phosphate + UDP-glucose <=> UDP-alpha-D-galactose + D-Glucose 1-phosphate. UDP-glucose + alpha-D-Galactose 1-phosphate <=> D-Glucose 1-phosphate + UDP-alpha-D-galactose (R00955, EC 2.7.7.12). Catalysed by UDPglucose--hexose-1-phosphate uridylyltransferase: Halsa_0119, Halsa_0501.
(4) UDP-alpha-D-galactose <=> UDP-glucose. UDP-glucose <=> UDP-alpha-D-galactose (R00291, EC 5.1.3.2). Catalysed by UDP-glucose 4-epimerase: Halsa_0117.

## Further reactions
* D-Tagatose 6-phosphate <=> D-Tagatose 1,6-bisphosphate. D-Tagatose 6-phosphate + ATP <=> D-Tagatose 1,6-bisphosphate + ADP (R03236, EC 2.7.1.11). Catalysed by 6-phosphofructokinase 1: Halsa_1817; 6-phosphofructokinase 2: Halsa_1502; ATP-dependent phosphofructokinase / diphosphate-dependent phosphofructokinase: Halsa_0309.
* D-Tagatose 1,6-bisphosphate <=> Glycerone phosphate + D-Glyceraldehyde 3-phosphate (R01069, EC 4.1.2.40). Catalysed by tagatose 1,6-diphosphate aldolase GatY/KbaY: Halsa_0680.
* D-Tagatose 6-phosphate <=> D-Tagatose 1,6-bisphosphate. CTP + D-Tagatose 6-phosphate <=> CDP + D-Tagatose 1,6-bisphosphate (R03237, EC 2.7.1.11). Catalysed by 6-phosphofructokinase 1: Halsa_1817; 6-phosphofructokinase 2: Halsa_1502.
* D-Tagatose 6-phosphate <=> D-Tagatose 1,6-bisphosphate. UTP + D-Tagatose 6-phosphate <=> UDP + D-Tagatose 1,6-bisphosphate (R03238, EC 2.7.1.11). Catalysed by 6-phosphofructokinase 1: Halsa_1817; 6-phosphofructokinase 2: Halsa_1502.
* D-Tagatose 6-phosphate <=> D-Tagatose 1,6-bisphosphate. ITP + D-Tagatose 6-phosphate <=> IDP + D-Tagatose 1,6-bisphosphate (R03239, EC 2.7.1.11). Catalysed by 6-phosphofructokinase 1: Halsa_1817; 6-phosphofructokinase 2: Halsa_1502.
* Galactitol => Galactitol 1-phosphate. Galactitol + Protein N(pi)-phospho-L-histidine <=> Galactitol 1-phosphate + Protein histidine (R05570, EC 2.7.1.200). Catalysed by galactitol PTS system EIIA component: Halsa_0135, Halsa_0652; galactitol PTS system EIIB component: Halsa_0136, Halsa_0653; galactitol PTS system EIIC component: Halsa_0137.
* alpha-D-Glucose <=> alpha-D-Glucose 6-phosphate. ATP + alpha-D-Glucose <=> ADP + alpha-D-Glucose 6-phosphate (R01786, EC 2.7.1.2). Catalysed by glucokinase: Halsa_0834.
* Sucrose => D-Glucose + D-Fructose. Sucrose + H2O <=> D-Fructose + D-Glucose (R00801, EC 3.2.1.10). Catalysed by oligo-1,6-glucosidase: Halsa_2176.
* D-Glucose 1-phosphate <=> UDP-glucose. UTP + D-Glucose 1-phosphate <=> Diphosphate + UDP-glucose (R00289, EC 2.7.7.9). Catalysed by UTP--glucose-1-phosphate uridylyltransferase: Halsa_0451.
* D-Glucose 1-phosphate <=> alpha-D-Glucose 6-phosphate (R00959, EC 5.4.2.2). Catalysed by phosphoglucomutase: Halsa_0449.

## Modules complete in this genome
* Galactose degradation, Leloir pathway, galactose => alpha-D-glucose-1P (M00632)
* UDP-Gal biosynthesis, Gal => UDP-Gal (M00554)
